One subsystem of Psychrobacter_glaciei_S33_bc28_testmultiplegenomes (TheMEMOLab/SalmonMicrobialGenomeAtlas_SMGA), a genome-scale metabolic model of Psychrobacter glaciei: 15 reactions and 19 genes.
The model file names no subsystems; reactions are grouped by the subsystem or pathway that their identifiers have in BiGG, VMH, KEGG or MetaCyc, so a group may be only a fragment of its pathway.

- H2O + NAD+ => 2 H+ + AMP + NMN in the cytosol. NAD plus phosphohydrolase (EC 3.6.1.22, 3.6.1.9), encoded by Psychrobacter_glaciei_S33_bc28__testmultiplegenomes.RAST.CDS.752.
- ATP + NMN => Diphosphate + NAD+ in the cytosol. ATP nicotinamide nucleotide adenylyltransferase (EC 2.7.7.1, 2.7.7.18), encoded by Psychrobacter_glaciei_S33_bc28__testmultiplegenomes.RAST.CDS.1271 or Psychrobacter_glaciei_S33_bc28__testmultiplegenomes.RAST.CDS.1431 or Psychrobacter_glaciei_S33_bc28__testmultiplegenomes.RAST.CDS.2022.
- Diphosphate + NMN <=> 5-Phospho-alpha-D-ribose 1-diphosphate + Nicotinamide in the cytosol. nicotinamide D ribonucleotide diphosphate phospho alpha D ribosyltransferase (EC 2.4.2.12), encoded by Psychrobacter_glaciei_S33_bc28__testmultiplegenomes.RAST.CDS.1432.
- Diphosphate + Nicotinate D-ribonucleotide <=> 5-Phospho-alpha-D-ribose 1-diphosphate + Nicotinate in the cytosol. Nicotinate D ribonucleotide diphosphate phosphoribosyltransferase (EC 2.4.2.11), encoded by Psychrobacter_glaciei_S33_bc28__testmultiplegenomes.RAST.CDS.538.
- ATP + H2O + 5-Phospho-alpha-D-ribose 1-diphosphate + Nicotinate => H+ + ADP + Phosphate + Diphosphate + Nicotinate D-ribonucleotide in the cytosol. nicotinic acid mononucleotide pyrophosphorylase (EC 2.4.2.11, 6.3.4.21), encoded by Psychrobacter_glaciei_S33_bc28__testmultiplegenomes.RAST.CDS.538.
- ATP + Nicotinate D-ribonucleotide <=> Diphosphate + Deamino-NAD+ in the cytosol. ATP nicotinamide nucleotide adenylyltransferase (EC 2.7.7.1, 2.7.7.18), encoded by Psychrobacter_glaciei_S33_bc28__testmultiplegenomes.RAST.CDS.2022.
- ATP + Ammonium + Deamino-NAD+ => 2 H+ + Diphosphate + AMP + NAD+ in the cytosol. deamido NAD plus ammonia ligase AMP forming (EC 6.3.1.5, 6.3.5.1), encoded by Psychrobacter_glaciei_S33_bc28__testmultiplegenomes.RAST.CDS.2118.
- H2O + Nicotinate D-ribonucleotide => Phosphate + Nicotinate D-ribonucleoside in the cytosol. Nicotinate D ribonucleotide phosphohydrolase (EC 3.1.3.5), encoded by Psychrobacter_glaciei_S33_bc28__testmultiplegenomes.RAST.CDS.2600 or Psychrobacter_glaciei_S33_bc28__testmultiplegenomes.RAST.CDS.1491 or Psychrobacter_glaciei_S33_bc28__testmultiplegenomes.RAST.CDS.1967.
- H+ + 5-Phospho-alpha-D-ribose 1-diphosphate + Quinolinate => Diphosphate + CO2 + Nicotinate D-ribonucleotide in the cytosol. Nicotinate nucleotide pyrophosphate phosphoribosyltransferase carboxylating (EC 2.4.2.19), encoded by Psychrobacter_glaciei_S33_bc28__testmultiplegenomes.RAST.CDS.2551.
- H2O + NMN => Phosphate + N Ribosylnicotinamide in the cytosol. Nicotinamide ribonucleotide phosphohydrolase (EC 3.1.3.5), encoded by Psychrobacter_glaciei_S33_bc28__testmultiplegenomes.RAST.CDS.1491 or Psychrobacter_glaciei_S33_bc28__testmultiplegenomes.RAST.CDS.2600.
- ATP + N Ribosylnicotinamide => H+ + ADP + NMN in the cytosol. ATP N ribosylnicotinamide 5 phosphotransferase (EC 2.7.1.22), encoded by Psychrobacter_glaciei_S33_bc28__testmultiplegenomes.RAST.CDS.429 or Psychrobacter_glaciei_S33_bc28__testmultiplegenomes.RAST.CDS.1271.
- ATP + NAD+ <=> H+ + ADP + NADP+ in the cytosol. ATP NAD plus 2 phosphotransferase (EC 2.7.1.23), encoded by Psychrobacter_glaciei_S33_bc28__testmultiplegenomes.RAST.CDS.2727.
- NAD+ + NADPH => NADH + NADP+ in the cytosol. NADPH NAD plus oxidoreductase (EC 1.6.1.1, 1.6.1.2, 1.6.1.3), encoded by Psychrobacter_glaciei_S33_bc28__testmultiplegenomes.RAST.CDS.2470 or Psychrobacter_glaciei_S33_bc28__testmultiplegenomes.RAST.CDS.647 or Psychrobacter_glaciei_S33_bc28__testmultiplegenomes.RAST.CDS.2469 or Psychrobacter_glaciei_S33_bc28__testmultiplegenomes.RAST.CDS.2471.
- O2 + L-Aspartate => H+ + Hydrogen peroxide + Iminoaspartate in the cytosol. L aspartate oxygen oxidoreductase (EC 1.4.3.16), encoded by Psychrobacter_glaciei_S33_bc28__testmultiplegenomes.RAST.CDS.2547.
- Iminoaspartate + Dihydroxyacetone phosphate => 2 H2O + Phosphate + Quinolinate in the cytosol. glycerone phosphate iminosuccinate alkyltransferase cyclizing (EC 2.5.1.72), encoded by Psychrobacter_glaciei_S33_bc28__testmultiplegenomes.RAST.CDS.2548.

Subsystem: Nicotinate and nicotinamide metabolism